One subsystem of EMBL GEMs Pseudonocardia spinosispora DSM 44797, a genome-scale metabolic model of Pseudonocardia spinosispora DSM 44797: 3 reactions and 2 genes.
The model file names no subsystems; reactions are grouped by the subsystem or pathway that their identifiers have in BiGG, VMH, KEGG or MetaCyc, so a group may be only a fragment of its pathway.

1. DCTP deaminase, EC 3.5.4.13
   CTP + H+ + H2O => Ammonium + UTP  (cytosol)
   Genes: WP_028934074.1

2. ITP:cytidine 5'-phosphotransferase, EC 2.7.1.48
   Cytidine + ITP => CMP + H+ + IDP  (cytosol)
   Genes: WP_028932326.1

3. Uridine kinase (ITP:Uridine), EC 2.7.1.48
   ITP + Uridine => H+ + IDP + UMP  (cytosol)
   Genes: WP_028932326.1

Subsystem: Pyrimidine metabolism